Organism: Homo sapiens

Components:
1. KRAS (GTPase KRas, UniProt P01116)
2. ARAF (Serine/threonine-protein kinase A-Raf, UniProt P10398)
3. BRAF (Serine/threonine-protein kinase B-raf, UniProt P15056)
4. KSR1 (Kinase suppressor of Ras 1, UniProt Q8IVT5)

hu.MAP: huMAP3_04917.1
Evidence: machine learning method evidence used in automatic assertion (ECO:0008004)

Complex: Predicted complex ARAF-BRAF-KRAS-KSR1
Complex Portal accession: CPX-23663